A KEGG organism pathway
Organism: Candidatus Pelagibacter giovannonii (Prokaryotes > Bacteria > Alphaproteobacteria > Pelagibacter)
Projected from a reference pathway through KEGG orthologs, so not all of it need apply to this organism.

[Reactions]
L-Tyrosine <=> 3-(4-Hydroxyphenyl)pyruvate. L-Tyrosine + 2-Oxoglutarate <=> 3-(4-Hydroxyphenyl)pyruvate + L-Glutamate (R00734, EC 2.6.1.1, 2.6.1.9). Catalysed by aspartate aminotransferase: E5R92_04935, E5R92_05900; histidinol-phosphate aminotransferase: E5R92_05245.
Prephenate => 3-(4-Hydroxyphenyl)pyruvate. Prephenate + NAD+ <=> 3-(4-Hydroxyphenyl)pyruvate + CO2 + NADH + H+ (R01728, EC 1.3.1.12). Catalysed by cyclohexadieny/prephenate dehydrogenase: E5R92_05250.

This pathway is Novobiocin biosynthesis - Candidatus Pelagibacter giovannonii.
KEGG pathway peg00401
Class: Metabolism > Biosynthesis of other secondary metabolites
